Organism: Arabidopsis thaliana
Source: MapMan bin assignment (Mercator4 X4, Ensembl Plants 39)

Genes assigned to this bin (1):
- ROS4 (Acyl-CoA N-acyltransferase with RING/FYVE/PHD-type zinc finger protein)

MapMan bin: Chromatin organisation > DNA methylation > ROS1-mediated DNA demethylation > MBD7 ROS1-recruitment complex > IDM1 component
Identifier: 12.5.4.2.2
Parent bin: Chromatin organisation > DNA methylation > ROS1-mediated DNA demethylation > MBD7 ROS1-recruitment complex
